(R)-pantothenate biosynthesis in Mesonia hippocampi

Class: Cofactor biosynthesis. Proteins placed by automatic annotation (unreviewed entries).

Sub-pathway: (R)-pantoate from 3-methyl-2-oxobutanoate
Step 1 of 2: 3-methyl-2-oxobutanoate hydroxymethyltransferase (EC 2.1.2.11). Genes: panB (GGR32_000004, A0A840EEW8)
  (6R)-5,10-methylene-5,6,7,8-tetrahydrofolate + 3-methyl-2-oxobutanoate + H2O = 2-dehydropantoate + (6S)-5,6,7,8-tetrahydrofolate [RHEA:11824]

Sub-pathway: beta-alanine from L-aspartate
Step 1 of 1: aspartate 1-decarboxylase (EC 4.1.1.11). Genes: panD (GGR32_001585, A0A840EWU0)
  L-aspartate + H(+) = beta-alanine + CO2 [RHEA:19497]

Sub-pathway: (R)-pantothenate from (R)-pantoate and beta-alanine
Step 1 of 1: pantoate--beta-alanine ligase (AMP-forming) (EC 6.3.2.1). Genes: panC (GGR32_001586, A0A840EMF9)
  (R)-pantoate + beta-alanine + ATP = (R)-pantothenate + AMP + diphosphate + H(+) [RHEA:10912]
